One subsystem of Gut microbiome atlas model msp_0119, a genome-scale metabolic model of unclassified Acidaminococcaceae (metagenomic species pangenome msp_0119): 4 reactions.
The model file names no subsystems; reactions are grouped by the subsystem or pathway that their identifiers have in BiGG, VMH, KEGG or MetaCyc, so a group may be only a fragment of its pathway.

reaction | equation | compartment | EC | gene rule | PMID
L-Lysine carboxy-lyase | L-Lysine + H+ => CO2 + Cadaverine | cytosol | 4.1.1.18 | - | -
Butanoyl-CoA:acetoacetate CoA-transferase | Butyryl-CoA + Acetoacetate <=> Butyrate + Acetoacetyl-CoA | cytosol | 2.8.3.9 | - | -
5,10-Methylenetetrahydrofolate:glycine hydroxymethyltransferase | Glycine + 4-Trimethylammoniobutanal <=> 3-Hydroxy-N6,N6,N6-trimethyl-L-lysine | cytosol | 2.1.2.1, 4.1.2.- | - | -
D-Lysine:2-oxocarboxylate aminotransferase | D-Lysine + 2-Oxo acid <=> H+ + 2-Oxo-6-aminocaproate + D-Amino acid | cytosol | 2.6.1.21 | - | -

Subsystem: Lysine degradation